Organism: Pseudogymnoascus verrucosus. Proteins placed by automatic annotation (unreviewed entries).

Sub-pathway: L-glutamate from 2-oxoglutarate and L-glutamine (NAD(+) route)
Step 1 of 1: glutamate synthase (NADH) (EC 1.4.1.14). Genes: GLT1 (VE01_00502, A0A2P2SWR8)
  2 L-glutamate + NAD(+) = L-glutamine + 2-oxoglutarate + NADH + H(+) [RHEA:13753]

Pathway: L-glutamate biosynthesis via GLT pathway (amino-acid biosynthesis) in Pseudogymnoascus verrucosus.
